Purine synthesis in Turicibacter sanguinis ERR1022367
Subsystem of AGORA2 Turicibacter sanguinis ERR1022367, a genome-scale metabolic model of Turicibacter sanguinis ERR1022367, version 2.01. It holds 11 reactions and 11 genes.

- N6-(1,2-Dicarboxyethyl)-AMP <-> AMP + Fumarate in the cytosol. adenylsuccinate lyase (EC 4.3.2.2), encoded by ERR1022367.contigs.RAST.CDS.15.
- (S)-2-[5-Amino-1-(5-phospho-D-ribosyl)imidazole-4-carboxamido]succinate <-> 5-Amino-1-(5-Phospho-D-ribosyl)imidazole-4-carboxamide + Fumarate in the cytosol. adenylosuccinate lyase (EC 4.3.2.2), encoded by ERR1022367.contigs.RAST.CDS.15.
- 10-Formyltetrahydrofolate + 5-Amino-1-(5-Phospho-D-ribosyl)imidazole-4-carboxamide <-> 5-Formamido-1-(5-phospho-D-ribosyl)imidazole-4-carboxamide + 5,6,7,8-Tetrahydrofolate in the cytosol. Phosphoribosylaminoimidazolecarboxamide Formyltransferase (EC 2.1.2.3), encoded by ERR1022367.contigs.RAST.CDS.1265 and ERR1022367.contigs.RAST.CDS.1265.
- H2O + IMP <-> 5-Formamido-1-(5-phospho-D-ribosyl)imidazole-4-carboxamide in the cytosol. IMP Cyclohydrolase (EC 2.1.2.3, 3.5.4.10), encoded by ERR1022367.contigs.RAST.CDS.1265 and ERR1022367.contigs.RAST.CDS.1265.
- L-glutamine + H2O + 5-Phospho-alpha-D-ribose 1-diphosphate -> L-glutamate + Diphosphate + 5-Phospho-beta-D-ribosylamine in the cytosol. Glutamine Phosphoribosyldiphosphate Amidotransferase (EC 2.4.2.14), encoded by ERR1022367.contigs.RAST.CDS.1268.
- ATP + Glycine + 5-Phospho-beta-D-ribosylamine -> ADP + N1-(5-Phospho-D-ribosyl)glycinamide + H+ + phosphate in the cytosol. phosphoribosylglycinamide synthetase (EC 6.3.4.13), encoded by ERR1022367.contigs.RAST.CDS.1264.
- 10-Formyltetrahydrofolate + N1-(5-Phospho-D-ribosyl)glycinamide -> N2-Formyl-N1-(5-phospho-D-ribosyl)glycinamide + H+ + 5,6,7,8-Tetrahydrofolate in the cytosol. phosphoribosylglycinamide formyltransferase, irreversible (EC 2.1.2.2), encoded by ERR1022367.contigs.RAST.CDS.1266.
- ATP + N2-Formyl-N1-(5-phospho-D-ribosyl)glycinamide + L-glutamine + H2O -> ADP + 2-(Formamido)-N1-(5-phospho-D-ribosyl)acetamidine + L-glutamate + H+ + phosphate in the cytosol. Phosphoribosylformylglycinamidine Synthase (EC 6.3.5.3), encoded by ERR1022367.contigs.RAST.CDS.1270 and unknown gene and ERR1022367.contigs.RAST.CDS.1270.
- ATP + 2-(Formamido)-N1-(5-phospho-D-ribosyl)acetamidine -> ADP + 5-amino-1-(5-phospho-D-ribosyl)imidazole + 2 H+ + phosphate in the cytosol. phosphoribosylaminoimidazole synthase (EC 6.3.3.1), encoded by ERR1022367.contigs.RAST.CDS.1267.
- 5-amino-1-(5-phospho-D-ribosyl)imidazole + ATP + Bicarbonate -> 5-amino-1-(5-phospho-D-ribosyl)imidazole-4-carboxylate + ADP + H+ + phosphate in the cytosol. Phosphoribosylaminoimidazole carboxylase (EC 4.1.1.21), encoded by ERR1022367.contigs.RAST.CDS.1272 and (ERR1022367.contigs.RAST.CDS.1271 or ERR1022367.contigs.RAST.CDS.829).
- 5-amino-1-(5-phospho-D-ribosyl)imidazole-4-carboxylate + L-aspartate + ATP -> (S)-2-[5-Amino-1-(5-phospho-D-ribosyl)imidazole-4-carboxamido]succinate + ADP + H+ + phosphate in the cytosol. phosphoribosylaminoimidazolesuccinocarboxamide synthase (EC 6.3.2.6), encoded by ERR1022367.contigs.RAST.CDS.1269.